Fructose and mannose metabolism in Dielma fastidiosa JC13
Subsystem of AGORA2 Dielma fastidiosa JC13, a genome-scale metabolic model of Dielma fastidiosa JC13, version 2.01. It holds 4 reactions and 9 genes.

1. D-Fructose 1-Phosphate D-Glyceraldehyde-3-Phosphate-Lyase, EC 4.1.2.13
   D-Fructose 1-phosphate <=> Dihydroxyacetone phosphate + D-Glyceraldehyde  (cytosol)
   Genes: DAHG_RS04180 or DAHG_RS14870 or DAHG_RS04025 or DAHG_RS01545 or DAHG_RS08360

2. Hexokinase (D-Fructose:ATP), EC 2.7.1.1, 2.7.1.4
   ATP + D-Fructose => ADP + D-Fructose 6-phosphate + H+  (cytosol)
   Genes: DAHG_RS11220

3. Mannose-6-Phosphate Isomerase, EC 5.3.1.8
   D-Mannose 6-phosphate <=> D-Fructose 6-phosphate  (cytosol)
   Genes: DAHG_RS20350 or DAHG_RS04110

4. Phosphomannomutase, EC 5.4.2.8
   D-Mannose 1-phosphate <=> D-Mannose 6-phosphate  (cytosol)
   Genes: DAHG_RS04780

Genes: DAHG_RS04180, DAHG_RS14870, DAHG_RS04025, DAHG_RS01545, DAHG_RS08360, DAHG_RS11220, DAHG_RS20350, DAHG_RS04110, DAHG_RS04780